Pathway: Taurine and hypotaurine metabolism - Geotalea daltonii
KEGG pathway geo00430
Organism: Geotalea daltonii (Prokaryotes > Bacteria > Thermodesulfobacteriota > Geotalea)
Derived from the reference map by orthology, which does not show that the pathway is active here.
Class: Metabolism > Metabolism of other amino acids

Phosphate acetyltransferase-acetate kinase pathway, acetyl-CoA => acetate (module M00579, complete in this genome):
Step 1: Acetyl-CoA <=> Acetyl phosphate. Acetyl-CoA + Orthophosphate <=> CoA + Acetyl phosphate (R00230, EC 2.3.1.8). Catalysed by phosphate acetyltransferase: pta (Geob_1625); phosphate acetyltransferase: Geob_0265.
Step 2: Acetyl phosphate <=> Acetate. ATP + Acetate <=> ADP + Acetyl phosphate (R00315, EC 2.7.2.1). Catalysed by acetate kinase: ackA-1 (Geob_1624), ackA-2 (Geob_1812).

Further reactions:
  L-Cysteate => Taurine. L-Cysteate <=> Taurine + CO2 (R01682, EC 4.1.1.15). Catalysed by glutamate decarboxylase: Geob_1151.
  L-Glutamate => 2-Oxoglutarate. L-Glutamate + NAD+ + H2O <=> 2-Oxoglutarate + Ammonia + NADH + H+ (R00243, EC 1.4.1.2). Catalysed by glutamate dehydrogenase: Geob_1764.
  L-Alanine <=> Pyruvate. L-Alanine + NAD+ + H2O <=> Pyruvate + Ammonia + NADH + H+ (R00396, EC 1.4.1.1). Catalysed by alanine dehydrogenase: ald (Geob_1198).
  3-Sulfino-L-alanine => Hypotaurine. 3-Sulfino-L-alanine <=> Hypotaurine + CO2 (R02466, EC 4.1.1.15). Catalysed by glutamate decarboxylase: Geob_1151.

Modules complete in this genome:
  Phosphate acetyltransferase-acetate kinase pathway, acetyl-CoA => acetate (M00579)
